Pathway: O-Antigen nucleotide sugar biosynthesis - Anguilla rostrata (American eel)
KEGG pathway arot00541
Organism: Anguilla rostrata (American eel) (Eukaryotes > Animals > Fishes > other Teleostei)
Derived from the reference map by orthology, which does not show that the pathway is active here.
Class: Metabolism > Glycan biosynthesis and metabolism

## CMP-Neu5Ac/Neu5Gc biosynthesis, animals, UDP-GlcNAc => CMP-Neu5Ac => CMP-Neu5Gc (module M00955, complete in this genome)
1. UDP-N-acetyl-alpha-D-glucosamine => N-Acetyl-D-mannosamine. UDP-N-acetyl-alpha-D-glucosamine + H2O <=> N-Acetyl-D-mannosamine + UDP (R00414, EC 3.2.1.183). Catalysed by bifunctional UDP-N-acetylglucosamine 2-epimerase / N-acetylmannosamine kinase: gne (135255846), 135259490.
2. N-Acetyl-D-mannosamine => N-Acetyl-D-mannosamine 6-phosphate. ATP + N-Acetyl-D-mannosamine <=> ADP + N-Acetyl-D-mannosamine 6-phosphate (R02705, EC 2.7.1.60). Catalysed by bifunctional UDP-N-acetylglucosamine 2-epimerase / N-acetylmannosamine kinase: gne, 135259490.
3. N-Acetyl-D-mannosamine 6-phosphate <=> N-Acetylneuraminate 9-phosphate. N-Acetylneuraminate 9-phosphate + Orthophosphate <=> N-Acetyl-D-mannosamine 6-phosphate + Phosphoenolpyruvate + H2O (R04435, EC 2.5.1.56, 2.5.1.57). Catalysed by sialic acid synthase: nansa (135255851).
4. N-Acetylneuraminate 9-phosphate => N-Acetylneuraminate. N-Acetylneuraminate 9-phosphate + H2O <=> N-Acetylneuraminate + Orthophosphate (R01805, EC 3.1.3.29). Catalysed by N-acylneuraminate-9-phosphatase: nanp (135244622).
5. N-Acetylneuraminate <=> CMP-N-acetylneuraminate. CTP + N-Acetylneuraminate <=> Diphosphate + CMP-N-acetylneuraminate (R01117, EC 2.7.7.43). Catalysed by N-acylneuraminate/3-deoxy-D-glycero-D-galacto-nononate cytidylyltransferase: cmasa (135246079).
6. CMP-N-acetylneuraminate => CMP-N-glycoloylneuraminate. CMP-N-acetylneuraminate + 2 Ferrocytochrome b5 + Oxygen + 2 H+ <=> CMP-N-glycoloylneuraminate + 2 Ferricytochrome b5 + H2O (R01115, EC 1.14.18.2). Catalysed by CMP-N-acetylneuraminate monooxygenase: cmah (135249124).

## GDP-L-Fuc biosynthesis, GDP-Man => GDP-L-Fuc (module M01016, complete in this genome)
1. GDP-mannose => GDP-4-dehydro-6-deoxy-D-mannose. GDP-mannose <=> GDP-4-dehydro-6-deoxy-D-mannose + H2O (R00888, EC 4.2.1.47). Catalysed by GDPmannose 4,6-dehydratase: gmds (135254006).
2. GDP-4-dehydro-6-deoxy-D-mannose => GDP-L-fucose. GDP-L-fucose + NADP+ <=> GDP-4-dehydro-6-deoxy-D-mannose + NADPH + H+ (R05692, EC 1.1.1.271). Catalysed by GDP-L-fucose synthase: 135254175.

## Further reactions
* dTDP-glucose => dTDP-4-oxo-6-deoxy-D-glucose. dTDP-glucose <=> dTDP-4-oxo-6-deoxy-D-glucose + H2O (R06513, EC 4.2.1.46). Catalysed by dTDP-glucose 4,6-dehydratase: 135241087.
* D-Mannose 6-phosphate => 3-Deoxy-D-glycero-D-galacto-non-2-ulopyranosonate 9-phosphate. Phosphoenolpyruvate + D-Mannose 6-phosphate + H2O <=> 3-Deoxy-D-glycero-D-galacto-non-2-ulopyranosonate 9-phosphate + Orthophosphate (R11439, EC 2.5.1.132). Catalysed by sialic acid synthase: nansa.
* 3-Deoxy-D-glycero-D-galacto-non-2-ulopyranosonate => CMP-3-deoxy-D-glycero-D-galacto-non-2-ulopyranosonate. CTP + 3-Deoxy-D-glycero-D-galacto-non-2-ulopyranosonate <=> Diphosphate + CMP-3-deoxy-D-glycero-D-galacto-non-2-ulopyranosonate (R11441, EC 2.7.7.92). Catalysed by N-acylneuraminate/3-deoxy-D-glycero-D-galacto-nononate cytidylyltransferase: cmasa.
* D-Mannose 1-phosphate <=> GDP-mannose. GTP + D-Mannose 1-phosphate <=> Diphosphate + GDP-mannose (R00885, EC 2.7.7.13). Catalysed by mannose-1-phosphate guanylyltransferase: gmppb (135237669), gmppaa (135250837).
* Ferrocytochrome b5 + N-Acetylneuraminate => Ferricytochrome b5 + N-Glycoloyl-neuraminate. N-Acetylneuraminate + 2 Ferrocytochrome b5 + Oxygen + 2 H+ <=> N-Glycoloyl-neuraminate + 2 Ferricytochrome b5 + H2O (R01803, EC 1.14.18.2). Catalysed by CMP-N-acetylneuraminate monooxygenase: cmah.
* N-Glycoloyl-neuraminate <=> CMP-N-glycoloylneuraminate. CTP + N-Glycoloyl-neuraminate <=> Diphosphate + CMP-N-glycoloylneuraminate (R04215, EC 2.7.7.43). Catalysed by N-acylneuraminate/3-deoxy-D-glycero-D-galacto-nononate cytidylyltransferase: cmasa.
* N-Acetylneuraminate => N-Acetyl-D-mannosamine. N-Acetylneuraminate <=> N-Acetyl-D-mannosamine + Pyruvate (R01811, EC 4.1.3.3). Catalysed by N-acetylneuraminate lyase: npl (135252410).
* D-Glucose 1-phosphate <=> UDP-glucose. UTP + D-Glucose 1-phosphate <=> Diphosphate + UDP-glucose (R00289, EC 2.7.7.9). Catalysed by UTP--glucose-1-phosphate uridylyltransferase: 135244182, ugp2b (135245274).
* N-Acetyl-alpha-D-glucosamine 1-phosphate => UDP-N-acetyl-alpha-D-glucosamine. UTP + N-Acetyl-alpha-D-glucosamine 1-phosphate <=> Diphosphate + UDP-N-acetyl-alpha-D-glucosamine (R00416, EC 2.7.7.23). Catalysed by UDP-N-acetylglucosamine/UDP-N-acetylgalactosamine diphosphorylase: uap1l1 (135239828), uap1 (135253110), 135256585.

## Modules complete in this genome
* CMP-Neu5Ac/Neu5Gc biosynthesis, animals, UDP-GlcNAc => CMP-Neu5Ac => CMP-Neu5Gc (M00955)
* GDP-L-Fuc biosynthesis, GDP-Man => GDP-L-Fuc (M01016)
